pyrimidine ribonucleosides salvage I

Organism: Zea mays P39
Source: MaizeGDB_E2P2_P39 E2P2 pathway table (computationally predicted pathway/genome database)

Identifier: PWY-7193
Pathway class: Pyrimidine Nucleotide Salvage
Linked pathways: CMP -> CMP phosphorylation; UMP -> UTP and CTP de novo biosynthesis
Evidence in the reference record: experimental

Summary (from the reference record of this pathway):
General Background The essential ribonucleoside triphosphates (UTP and CTP) can be synthesized either de novo (see superpathway of pyrimidine ribonucleotides de novo biosynthesis) or by utilizing free pyrimidine bases (uracil and cytosine) or their nucleosides (uridine and cytidine) by importing them from the environment. Both free bases and nucleosides can be imported into the cell by specialized transporters [PMID 8982282, 22616996, 22857534]. On the other hand, nucleotides (which are phosphorylated) can not be imported due to their negative charge, and thus can not be salvaged from the environment. Salvage is very important for many types of organisms and cells. Studies with the plant Arabidopsis thaliana showed that uracil salvage is necessary for early development [PMID 19563437] and that uridine salvage plays a crucial role in photoassimilate allocation and partioning [PMID 21828290]. The inability to salvage uracil caused a light-dependent dramatic pale-green to albino phenotype, dwarfism and the inability to produce viable progeny in loss-of-function mutants [PMID 19563437]. In mammals it is generally accepted that only the liver and kidney maintain de novo pyrimidine and purine synthesis, and supply other tissues and organs, including the brain, with pyrimidine nucleosides (mainly uridine) and purine nucleosides and bases for nucleotide synthesis [PMID 11782482, 15772079, 16769123]. Any of the pyrimidine bases and pyrimidine nucleosides can in theory serve as a total source of pyrimidine for ribonucleoside triphosphates biosynthesis (and subsequently for deoxyribonucleoside triphosphates synthesis). It is well documented that yeast prefer to salvage nucleobases, while animals prefer the salvage of nucleosides. About This Pathway The key enzyme in this salvage pathway is uridine-cytidine kinase (also known as uridine kinase, EC 2.7.1.48). This enzyme catalyzes the phosphorylation of the nucleosides uridine and cytidine to their monophosphate forms. The enzyme is found in archaea, bacteria, fungi, plants and animals, although some differences exists among the enzymes. For example, the enzyme from Escherichia coli prefers GTP as the phosphate donor [PMID 211379], while the mammalian enzyme prefers ATP. The enzymes from Arabidopsis thaliana are dual-domain proteins, with the second domain resembling EC 2.4.2.9, uracil phosphoribosyltransferase, although they were shown to lack such activity [PMID 19563437]. Another enzyme that participates in the salvage of nucleosides is cytidine deaminase (EC 3.5.4.5). It has been shown in Escherichia coli that exogenously supplied cytidine is not directly converted to CMP. Instead, a very active cytidine deaminase converts it rapidly to uridine, which is phosphorylated to UMP, and eventually converted to UTP and CTP. However, exogenously supplied cytidine will be phosphorylated to CMP if cytidine deaminase is blocked by mutation. This pathway was shown to be the exclusive pyrimidine ribonucleoside salvage pathway operating in potato tubers [PMID 12244448].

Reaction steps:
1. H+ + H2O + cytidine => uridine + ammonium (EC 3.5.4.5; CYTIDEAM2-RXN)
   enzyme: cytidine deaminase, encoded by Zm00040ab165500, Zm00040ab385130
2. uridine + ATP => H+ + UMP + ADP (EC 2.7.1.48; URIDINEKIN-RXN)
   enzyme: uridine/cytidine kinase, encoded by Zm00040ab038760, Zm00040ab051600, Zm00040ab109510, Zm00040ab145220, Zm00040ab224390, Zm00040ab244310, Zm00040ab269250, Zm00040ab447870
3. cytidine + ATP => CMP + ADP + H+ (EC 2.7.1.48, 2.7.1.213; CYTIKIN-RXN)
   no enzyme is linked to this step in the database

Genes (10): Zm00040ab165500, Zm00040ab385130, Zm00040ab038760, Zm00040ab051600, Zm00040ab109510, Zm00040ab145220, Zm00040ab224390, Zm00040ab244310, Zm00040ab269250, Zm00040ab447870
